# Protein translocation > mitochondrion > outer mitochondrion membrane TOM translocation system > component Tom20

Organism: Triticum aestivum
Source: MapMan bin assignment (PLAZA 5.0)

Genes assigned to this bin (3):
- LOC123063116 (probable mitochondrial import receptor subunit TOM20)
- LOC123072031 (probable mitochondrial import receptor subunit TOM20)
- LOC123080311 (probable mitochondrial import receptor subunit TOM20)

Identifier: 23.2.1.5
Parent bin: Protein translocation > mitochondrion > outer mitochondrion membrane TOM translocation system
